Glycine, serine, alanine, and threonine metabolism in Cystobacter fuscus DSM 2262
Subsystem of EMBL GEMs Cystobacter fuscus DSM 2262, a genome-scale metabolic model of Cystobacter fuscus DSM 2262. It holds 3 reactions and 3 genes.
The model file names no subsystems; reactions are grouped by the subsystem or pathway that their identifiers have in BiGG, VMH, KEGG or MetaCyc, so a group may be only a fragment of its pathway.

1. HSDx, EC 1.1.1.3
   L-Homoserine + Nicotinamide adenine dinucleotide <=> L-Aspartate 4-semialdehyde + H+ + Nicotinamide adenine dinucleotide - reduced  (cytosol)
   Genes: WP_002626163.1

2. L-allo-Threonine Aldolase (THRA2i), EC 4.1.2.5
   L-Allo-threonine => Acetaldehyde + Glycine  (cytosol)
   Genes: WP_002624109.1 or WP_002629188.1

3. Threonine aldolase (THRAi), EC 4.1.2.5
   L-Threonine => Acetaldehyde + Glycine  (cytosol)
   Genes: WP_002624109.1 or WP_002629188.1

Genes: WP_002626163.1, WP_002624109.1, WP_002629188.1